XMP biosynthesis via de novo pathway in Photobacterium damselae subsp. damselae CIP 102761

Class: Purine metabolism. Proteins placed by automatic annotation (unreviewed entries).

Sub-pathway: XMP from IMP
Step 1 of 1: IMP dehydrogenase (EC 1.1.1.205). Genes: guaB (VDA_002693, D0YZI0)
  IMP + NAD(+) + H2O = XMP + NADH + H(+) [RHEA:11708]
